Organism: Geodermatophilus saharensis. Proteins placed by automatic annotation (unreviewed entries).

Member: enoyl-[acyl-carrier-protein] reductase (NADH) (EC 1.3.1.9). Genes: SAMN04488107_3942 (A0A239HPV7)
  a 2,3-saturated acyl-[ACP] + NAD(+) = a (2E)-enoyl-[ACP] + NADH + H(+) [RHEA:10240]

Pathway: mycolic acid biosynthesis (lipid metabolism) in Geodermatophilus saharensis.
